# Cell wall organisation > hemicellulose > heteromannan > modification and degradation > endo-beta-1,4-mannanase

Organism: Manihot esculenta
Source: MapMan bin assignment (MapMan store resource 540)

Genes assigned to this bin (7):
LOC110614980, LOC110619024, LOC110620003, LOC110630143, manes.05g156900, manes.s001000, manes.s107800

Identifier: 21.2.3.2.2
Parent bin: Cell wall organisation > hemicellulose > heteromannan > modification and degradation
